Cobalamine/B12 biosynthesis in Carboxydothermus hydrogenoformans Z-2901

Genome GCF_000012865.1 (Clostridia); 18 of 24 orthologous groups present.

- CysG, Uroporphyrinogen-III C-methyltransferase (COG0007; EC 2.1.1.107): CHY_RS03540 (WP_049752118.1, 252 aa), CHY_RS11175 (WP_011345277.1, 500 aa)
  uroporphyrinogen III + 2 S-adenosyl-L-methionine = precorrin-2 + 2 S-adenosyl-L-homocysteine + H(+)
- CobF, Precorrin-2 methylase (COG2243; EC 2.1.1.130): CHY_RS03455 (WP_011343691.1, 219 aa)
  precorrin-2 + S-adenosyl-L-methionine = precorrin-3A + S-adenosyl-L-homocysteine + H(+)
- CobJ, Precorrin-3B methylase (COG1010; EC 2.1.1.131): CHY_RS03470 (WP_226986722.1, 273 aa)
  precorrin-3B + S-adenosyl-L-methionine = precorrin-4 + S-adenosyl-L-homocysteine + 3 H(+)
- CobM, Precorrin-4 methylase (COG2875; EC 2.1.1.133;EC 2.1.1.271): CHY_RS03460 (WP_011343692.1, 251 aa)
  precorrin-4 + S-adenosyl-L-methionine = precorrin-5 + S-adenosyl-L-homocysteine; Co-precorrin-4 + S-adenosyl-L-methionine = Co-precorrin-5A + S-adenosyl-L-homocysteine + H(+)
- CobK, Precorrin-6x reductase (COG2099; EC 1.3.1.54): CHY_RS03475 (WP_083757256.1, 259 aa)
  precorrin-6B + NADP(+) = precorrin-6A + NADPH + 2 H(+)
- CobL, Precorrin-6B methylase 1 (COG2241; EC 2.1.1.132): CHY_RS12645 (WP_011343689.1, 203 aa)
  precorrin-6B + 2 S-adenosyl-L-methionine = precorrin-8X + 2 S-adenosyl-L-homocysteine + CO2 + 3 H(+)
- CobL, Precorrin-6B methylase 2 (COG2242; EC 2.1.1.132): CHY_RS03450 (WP_011343690.1, 191 aa)
  precorrin-6B + 2 S-adenosyl-L-methionine = precorrin-8X + 2 S-adenosyl-L-homocysteine + CO2 + 3 H(+)
- CobH, Precorrin-8X methylmutase CbiC/CobH (COG2082; EC 5.4.99.61): CHY_RS03485 (WP_011343697.1, 204 aa)
  precorrin-8X + 3 H(+) = hydrogenobyrinate
- CobB, Cobyrinic acid a,c-diamide synthase (COG1797; EC 6.3.5.9;EC6.3.5.11): CHY_RS03505 (WP_083757257.1, 445 aa), CHY_RS11135 (WP_011345269.1, 465 aa)
  hydrogenobyrinate + 2 L-glutamine + 2 ATP + 2 H2O = hydrogenobyrinate a,c-diamide + 2 L-glutamate + 2 ADP + 2 phosphate + 2 H(+); cob(II)yrinate + 2 L-glutamine + 2 ATP + 2 H2O = cob(II)yrinate a,c diamide + 2 L-glutamate + 2 ADP + 2 phosphate + 2 H(+)
- BtuR, ATP:corrinoid adenosyltransferase (COG2109; EC 2.5.1.17): CHY_RS02555 (WP_011343505.1, 193 aa), CHY_RS12115 (WP_011345485.1, 174 aa)
  (1) 2 cob(II)alamin + reduced [electron-transfer flavoprotein] + 2 ATP = 2 adenosylcob(III)alamin + 2 triphosphate + oxidized [electron-transfer flavoprotein] + 3 H(+). (2) 2 cob(II)yrinate a,c diamide + reduced [electron-transfer flavoprotein] + 2 ATP = 2 adenosylcob(III)yrinate a,c-diamide + 2 triphosphate + oxidized [electron-transfer flavoprotein] + 3 H(+)
- CobQ, Cobyric acid synthase (COG1492; EC 6.3.5.10): CHY_RS03495 (WP_011343699.1, 497 aa)
  adenosylcob(III)yrinate a,c-diamide + 4 L-glutamine + 4 ATP + 4 H2O = adenosylcob(III)yrate + 4 L-glutamate + 4 ADP + 4 phosphate + 4 H(+)
- CbiB, Cobalamin biosynthesis protein CobD/CbiB (COG1270; EC 6.3.1.10): CHY_RS03500 (WP_011343700.1, 319 aa)
  (1) (R)-1-aminopropan-2-yl phosphate + adenosylcob(III)yrate + ATP = adenosylcob(III)inamide phosphate + ADP + phosphate + H(+). (2) (R)-1-aminopropan-2-ol + adenosylcob(III)yrate + ATP = adenosylcob(III)inamide + ADP + phosphate + H(+)
- CobU, Adenosyl cobinamide kinase/adenosyl cobinamide phosphate guanylyltransferase (COG2087; EC 2.7.7.62;EC 2.7.1.156): CHY_RS03490 (WP_011343698.1, 168 aa)
  adenosylcob(III)inamide phosphate + GTP + H(+) = adenosylcob(III)inamide-GDP + diphosphate; (1) adenosylcob(III)inamide + GTP = adenosylcob(III)inamide phosphate + GDP + H(+). (2) adenosylcob(III)inamide + ATP = adenosylcob(III)inamide phosphate + ADP + H(+)
- CobS, Cobalamin synthase CobS (adenosylcobinamide-GDP ribazoletransferase) (COG0368; EC 2.7.8.26): CHY_RS03545 (WP_011343709.1, 255 aa)
  (1) alpha-ribazole + adenosylcob(III)inamide-GDP = adenosylcob(III)alamin + GMP + H(+). (2) alpha-ribazole 5'-phosphate + adenosylcob(III)inamide-GDP = adenosylcob(III)alamin 5'-phosphate + GMP + H(+)
- SirB, Sirohydrochlorin ferrochelatase (COG2138; EC 4.99.1.3): CHY_RS03480 (WP_011343696.1, 120 aa)
  (1) Co-sirohydrochlorin + 2 H(+) = sirohydrochlorin + Co(2+). (2) Co-precorrin-2 + 3 H(+) = precorrin-2 + Co(2+)
- CbiG, Cobalt-precorrin 5A hydrolase (COG2073; EC 3.7.1.12): CHY_RS03465 (WP_011343693.1, 336 aa)
  Co-precorrin-5A + H2O = Co-precorrin-5B + acetaldehyde + H(+)
- CbiD, Cobalt-precorrin-5B methyltransferase (COG1903; EC 2.1.1.195): CHY_RS12640 (WP_011343688.1, 638 aa)
  Co-precorrin-5B + S-adenosyl-L-methionine = Co-precorrin-6A + S-adenosyl-L-homocysteine
- CobT, NaMN:DMB phosphoribosyltransferase (COG2038; EC 2.4.2.21): CHY_RS02160 (WP_011343414.1, 353 aa)
  5,6-dimethylbenzimidazole + nicotinate beta-D-ribonucleotide = alpha-ribazole 5'-phosphate + nicotinate + H(+)
Not found in this genome: CobN (COG1429), CobT2 (COG4547), PduO (COG2096), CobY (COG2266), CbiK (COG4822), CbiZ (COG1865)
